L-tryptophan biosynthesis in Mycolicibacterium grossiae

Class: Amino-acid biosynthesis. Proteins placed by automatic annotation (unreviewed entries).

Sub-pathway: L-tryptophan from chorismate
Step 1 of 5: anthranilate synthase (EC 4.1.3.27). Genes: trpE (BEL07_26000, A0A1E8PYQ1)
  chorismate + L-glutamine = anthranilate + pyruvate + L-glutamate + H(+) [RHEA:21732]
Step 2 of 5: anthranilate phosphoribosyltransferase (EC 2.4.2.18). Genes: trpD (BEL07_27080, A0A1E8PWC0)
  N-(5-phospho-beta-D-ribosyl)anthranilate + diphosphate = 5-phospho-alpha-D-ribose 1-diphosphate + anthranilate [RHEA:11768]
Step 3 of 5: phosphoribosylanthranilate isomerase (EC 5.3.1.24); 1-(5-phosphoribosyl)-5-[(5-phosphoribosylamino)methylideneamino]imidazole-4-carboxamide isomerase (EC 5.3.1.16). Genes: priA (BEL07_28135, A0A1E8PXQ8)
  N-(5-phospho-beta-D-ribosyl)anthranilate = 1-(2-carboxyphenylamino)-1-deoxy-D-ribulose 5-phosphate [RHEA:21540]
  1-(5-phospho-beta-D-ribosyl)-5-[(5-phospho-beta-D-ribosylamino)methylideneamino]imidazole-4-carboxamide = 5-[(5-phospho-1-deoxy-D-ribulos-1-ylimino)methylamino]-1-(5-phospho-beta-D-ribosyl)imidazole-4-carboxamide [RHEA:15469]
Step 4 of 5: indole-3-glycerol-phosphate synthase (EC 4.1.1.48). Genes: trpC (BEL07_25990, A0A1E8PX03)
  1-(2-carboxyphenylamino)-1-deoxy-D-ribulose 5-phosphate + H(+) = (1S,2R)-1-C-(indol-3-yl)glycerol 3-phosphate + CO2 + H2O [RHEA:23476]
Step 5 of 5: tryptophan synthase (EC 4.2.1.20). Genes: trpB (BEL07_25985, A0A1E8PWX3), trpA (BEL07_25980, A0A1E8PXC2)
  (1S,2R)-1-C-(indol-3-yl)glycerol 3-phosphate + L-serine = D-glyceraldehyde 3-phosphate + L-tryptophan + H2O [RHEA:10532]
